Organism: Vaccinium macrocarpon
Source: MapMan bin assignment (PLAZA 5.0)

Genes assigned to this bin (1):
- vmacro01007

MapMan bin: Cell cycle organisation > cell cycle control > regulation > key regulator (RBR)
Identifier: 13.1.2.2
Parent bin: Cell cycle organisation > cell cycle control > regulation
